Organism: Brachypodium distachyon
Source: MapMan bin assignment (PLAZA 5.0)

SOS3-SOS2 (4):
LOC100824711 LOC100838159 LOC100846102 LOC100846918

Sodium:proton antiporter (1):
- LOC100844706 (sodium/hydrogen exchanger 8)

Pyridoxal kinase (1):
LOC100842691

Regulatory factor (2):
- LOC100823152 (fasciclin-like arabinogalactan protein 4)
- LOC100836751 (fasciclin-like arabinogalactan protein 4)

MapMan bin: External stimuli response > salinity > SOS (Salt Overly Sensitive) signalling pathway
Identifier: 26.6.1
Parent bin: External stimuli response > salinity
Child terms with annotated genes: External stimuli response > salinity > SOS (Salt Overly Sensitive) signalling pathway > SOS3-SOS2 signalling (4); External stimuli response > salinity > SOS (Salt Overly Sensitive) signalling pathway > sodium:proton antiporter (SOS1) (1); External stimuli response > salinity > SOS (Salt Overly Sensitive) signalling pathway > pyridoxal kinase (SOS4/SNO1) (1); External stimuli response > salinity > SOS (Salt Overly Sensitive) signalling pathway > regulatory factor (SOS5) (2)
